Organism: Alkalilimnicola ehrlichii MLHE-1. Proteins placed by automatic annotation (unreviewed entries).

Sub-pathway: dimethylallyl diphosphate from (2E)-4-hydroxy-3-methylbutenyl diphosphate
Step 1 of 1: 4-hydroxy-3-methylbut-2-enyl diphosphate reductase (EC 1.17.7.4). Genes: ispH (Mlg_0854, Q0AAC9)
  dimethylallyl diphosphate + 2 oxidized [2Fe-2S]-[ferredoxin] + H2O = (2E)-4-hydroxy-3-methylbut-2-enyl diphosphate + 2 reduced [2Fe-2S]-[ferredoxin] + 2 H(+) [RHEA:24825]
  isopentenyl diphosphate + 2 oxidized [2Fe-2S]-[ferredoxin] + H2O = (2E)-4-hydroxy-3-methylbut-2-enyl diphosphate + 2 reduced [2Fe-2S]-[ferredoxin] + 2 H(+) [RHEA:24488]

Pathway: dimethylallyl diphosphate biosynthesis (isoprenoid biosynthesis) in Alkalilimnicola ehrlichii MLHE-1.
